EMBL GEMs Geosporobacter ferrireducens IRF9: Transport, Outer Membrane
Organism: Geosporobacter ferrireducens IRF9
12 reactions and 2 genes.
The model file names no subsystems; reactions are grouped by the subsystem or pathway that their identifiers have in BiGG, VMH, KEGG or MetaCyc, so a group may be only a fragment of its pathway.

reaction | equation | compartment | EC | gene rule | PMID
1,3-propanediol transporter via diffusion (extracellular to periplasm) | 1,3-Propanediol [extracellular space] <-> 1,3-Propanediol [periplasm] | several | - | - | -
3-methylbutanoic acid transport via diffusion (extracellular to periplasm) | 3-Methylbutanoic acid [extracellular space] <-> 3-Methylbutanoic acid [periplasm] | several | - | WP_069973826.1 or WP_069975613.1 | -
3OXOADPt LPAREN ex RPAREN | 3-Oxoadipate [extracellular space] <-> 3-Oxoadipate [periplasm] | several | - | - | -
4-Hydroxybenzoate transport (extracellular) | 4-Hydroxybenzoate [extracellular space] <-> 4-Hydroxybenzoate [periplasm] | several | - | WP_069973826.1 or WP_069975613.1 | -
Butanol transport via diffusion (extracellular to periplasm) | Butanol [extracellular space] <-> Butanol [periplasm] | several | - | WP_069973826.1 or WP_069975613.1 | -
Fe-enterobactin transport via ton system (extracellular) | Fe-enterobactin [extracellular space] + H+ [periplasm] -> H+ [cytosol] + Fe-enterobactin [periplasm] | several | - | - | -
Guanine transport via diffusion (extracellular to periplasm) | Guanine [extracellular space] <-> Guanine [periplasm] | several | - | WP_069973826.1 or WP_069975613.1 | -
Bicarbonate transport via diffusion (extracellular to periplasm) | Bicarbonate [extracellular space] <-> Bicarbonate [periplasm] | several | - | - | -
4-hydroxyphenylacetate transport via diffusion (extracellular to periplasm) | 4-Hydroxyphenylacetate [extracellular space] <-> 4-Hydroxyphenylacetate [periplasm] | several | - | - | -
Protoheme transport irreversible out via diffusion (periplasm to extracellular) | Protoheme [periplasm] -> Protoheme [extracellular space] | several | - | - | -
Salmochelin S4 Fe III transport via ton system extracellular | H+ [periplasm] + Salmochelin-S4-Fe-III [extracellular space] -> H+ [cytosol] + Salmochelin-S4-Fe-III [periplasm] | several | - | - | -
Toluene  outer membrane porin transport | Toluene [extracellular space] <-> Toluene [periplasm] | several | - | WP_069973826.1 or WP_069975613.1 | -

Genes: WP_069973826.1, WP_069975613.1